# Glutathione metabolism - Staphylococcus xylosus SMQ-121
KEGG pathway sxl00480
Organism: Staphylococcus xylosus SMQ-121 (Prokaryotes > Bacteria > Bacilli > Staphylococcus)
Projected from a reference pathway through KEGG orthologs, so not all of it need apply to this organism.
Class: Metabolism > Metabolism of other amino acids

[Reactions]
5-Oxoproline => L-Glutamate. ATP + 5-Oxoproline + 2 H2O <=> ADP + Orthophosphate + L-Glutamate (R00251, EC 3.5.2.9). Catalysed by 5-oxoprolinase (ATP-hydrolysing) subunit A: SXYLSMQ121_1192.
Glutathione => Glutathione disulfide. Hydrogen peroxide + 2 Glutathione <=> Glutathione disulfide + 2 H2O (R00274, EC 1.11.1.9). Catalysed by glutathione peroxidase: SXYLSMQ121_1496.
Glutathione => Cys-Gly + L-Glutamate. Glutathione + H2O <=> Cys-Gly + L-Glutamate (R00494, EC 3.4.19.13). Catalysed by gamma-glutamyltranspeptidase / glutathione hydrolase: SXYLSMQ121_0380.
Cys-Gly => Glycine + L-Cysteine. Cys-Gly + H2O <=> L-Cysteine + Glycine (R00899, EC 3.4.11.1). Catalysed by leucyl aminopeptidase: SXYLSMQ121_1833.
Glutathione + L-Amino acid => (5-L-Glutamyl)-L-amino acid + Cys-Gly. Glutathione + L-Amino acid <=> Cys-Gly + (5-L-Glutamyl)-L-amino acid (R01262, EC 2.3.2.2). Catalysed by gamma-glutamyltranspeptidase / glutathione hydrolase: SXYLSMQ121_0380.
R-S-Glutathione => R-S-Cysteinylglycine + L-Glutamate. R-S-Glutathione + H2O <=> R-S-Cysteinylglycine + L-Glutamate (R03916, EC 2.3.2.2). Catalysed by gamma-glutamyltranspeptidase / glutathione hydrolase: SXYLSMQ121_0380.
R-S-Cysteinylglycine => S-Substituted L-cysteine + Glycine. R-S-Cysteinylglycine + H2O <=> S-Substituted L-cysteine + Glycine (R04951, EC 3.4.11.1). Catalysed by leucyl aminopeptidase: SXYLSMQ121_1833.
NADP+ => NADPH. Isocitrate + NADP+ <=> 2-Oxoglutarate + CO2 + NADPH + H+ (R00267, EC 1.1.1.42). Catalysed by isocitrate dehydrogenase: SXYLSMQ121_1110.
NADP+ => NADPH. 6-Phospho-D-gluconate + NADP+ <=> D-Ribulose 5-phosphate + CO2 + NADPH + H+ (R01528, EC 1.1.1.44). Catalysed by 6-phosphogluconate dehydrogenase: SXYLSMQ121_1284.
NADP+ => NADPH. beta-D-Glucose 6-phosphate + NADP+ <=> D-Glucono-1,5-lactone 6-phosphate + NADPH + H+ (R02736, EC 1.1.1.363, 1.1.1.49). Catalysed by glucose-6-phosphate 1-dehydrogenase: SXYLSMQ121_1288.

[Compounds on the reference map, across all species]
NADPH; NADP+; Acetyl-CoA; L-Glutamate; Glycine; Glutathione; Ascorbate; L-Ornithine; L-Cysteine; Glutathione disulfide; Putrescine; L-Amino acid; Spermidine; gamma-L-Glutamyl-L-cysteine; Spermine; RX; Cys-Gly; Cadaverine; 5-Oxoproline; Trypanothione; R-S-Glutathione; Trypanothione disulfide; Bis-gamma-glutamylcystine; (5-L-Glutamyl)-L-amino acid; Dehydroascorbate; S-Substituted L-cysteine; S-Substituted N-acetyl-L-cysteine; R-S-Cysteinylglycine; Glutathionylspermidine; Glutathionylspermine; Bis(glutathionyl)spermine; Bis(glutathionyl)spermine disulfide; Aminopropylcadaverine; Glutathionylaminopropylcadaverine; Homotrypanothione; Homotrypanothione disulfide; Tryparedoxin; Tryparedoxin disulfide

[Related pathways]
Arginine biosynthesis; Alanine, aspartate and glutamate metabolism; Cysteine and methionine metabolism; Taurine and hypotaurine metabolism; Cyanoamino acid metabolism
